Organism: Parvibium lacunae. Proteins placed by automatic annotation (unreviewed entries).

Sub-pathway: isocitrate from oxaloacetate
Step 1 of 2: citrate synthase (unknown stereospecificity) (EC 2.3.3.16); citrate (Si)-synthase (EC 2.3.3.1). Genes: gltA (DU000_00605, A0A368L6Z6)
  oxaloacetate + acetyl-CoA + H2O = citrate + CoA + H(+) [RHEA:16845]
Step 1 of 2: citrate synthase (unknown stereospecificity) (EC 2.3.3.16); citrate (Si)-synthase (EC 2.3.3.1); 2-methylcitrate synthase (EC 2.3.3.5). Genes: DU000_00560 (A0A368L6J0)
  oxaloacetate + acetyl-CoA + H2O = citrate + CoA + H(+) [RHEA:16845]
  propanoyl-CoA + oxaloacetate + H2O = (2S,3S)-2-methylcitrate + CoA + H(+) [RHEA:23780]
Step 2 of 2: aconitate hydratase (EC 4.2.1.3); 2-methylisocitrate dehydratase (EC 4.2.1.99). Genes: acnA (DU000_00485, A0A368L6S6)
  citrate = D-threo-isocitrate [RHEA:10336]
  (2S,3R)-3-hydroxybutane-1,2,3-tricarboxylate = 2-methyl-cis-aconitate + H2O [RHEA:17941]

Sub-pathway: succinate from succinyl-CoA (ligase route)
Step 1 of 1: succinate--CoA ligase (ADP-forming) (EC 6.2.1.5); succinate--CoA ligase (GDP-forming) (EC 6.2.1.4). Genes: sucD (DU000_09595, A0A368L0F7), sucC (DU000_09600, A0A368L0G1)
  succinate + ATP + CoA = succinyl-CoA + ADP + phosphate [RHEA:17661]
  GTP + succinate + CoA = succinyl-CoA + GDP + phosphate [RHEA:22120]

Sub-pathway: fumarate from succinate (eukaryal route)
Step 1 of 1: succinate dehydrogenase (EC 1.3.5.1). Genes: DU000_00590 (A0A368L7R1)
  a quinone + succinate = fumarate + a quinol [RHEA:40523]

Not placed at a step:
Other members. Genes: sdhD (DU000_00585, A0A368L6G1)

Pathway: tricarboxylic acid cycle (carbohydrate metabolism) in Parvibium lacunae.
